Molybdopterin biosynthesis in Microstroma glucosiphilum

Class: Cofactor biosynthesis. Proteins placed by automatic annotation (unreviewed entries).

Member: molybdopterin molybdotransferase (EC 2.10.1.1); molybdopterin adenylyltransferase (EC 2.7.7.75). Genes: BCV69DRAFT_285652 (A0A316TWS4)
  adenylyl-molybdopterin + molybdate = Mo-molybdopterin + AMP + H(+) [RHEA:35047]
  molybdopterin + ATP + H(+) = adenylyl-molybdopterin + diphosphate [RHEA:31331]
Other members. Genes: BCV69DRAFT_296440 (A0A316UFV7)
